Protoheme biosynthesis in Mixta intestinalis

Class: Porphyrin-containing compound metabolism. Proteins placed by automatic annotation (unreviewed entries).

Sub-pathway: protoheme from protoporphyrin-IX
Step 1 of 1: protoporphyrin ferrochelatase (EC 4.98.1.1); coproporphyrin ferrochelatase (EC 4.99.1.9). Genes: hemH (C7M51_00439, A0A6P1PWI9)
  heme b + 2 H(+) = protoporphyrin IX + Fe(2+) [RHEA:22584]
  Fe-coproporphyrin III + 2 H(+) = coproporphyrin III + Fe(2+) [RHEA:49572]

Not placed at a step:
Other members. Genes: bepA_2 (C7M51_03202, A0A6P1Q3D5)
